inositol diphosphates biosynthesis

Organism: Solanum pennellii
Source: SpennelliiCyc enzyme list, placed on PMN pathways by enzyme name (computationally predicted pathway/genome database)

Reaction steps:
1. ATP + D-myo-inositol 1,3,4,5,6-pentakisphosphate => ADP + phytate + H+ (EC 2.7.1.158; RXN-7163)
   enzyme: inositol-1,3,4,5,6-pentakisphosphate 2-kinase, encoded by Sopen06g029120, Sopen08g001140, Sopen08g025250, Sopen03g028170, Sopen04g034260
2. ATP + phytate => ADP + 1D-myoinositol 5-diphosphate 1,2,3,4,6-pentakisphosphate (EC 2.7.4.21; 2.7.1.152-RXN)
   enzyme: inositol hexakisphosphate kinase, encoded by Sopen02g032370, Sopen03g012910, Sopen03g012920, Sopen10g030580, Sopen04g033490
3. 1D-myoinositol 5-diphosphate 1,2,3,4,6-pentakisphosphate + ATP => 3,5-bisdiphosphoinositol-1D-myo-inositol 2,3,4,6-tetrakisphosphate + ADP (EC 2.7.4.24; RXN-10979)
   no enzyme is linked to this step in the database
4. ATP + phytate => ADP + 1D-myo-inositol 1-diphosphate 2,3,4,5,6-pentakisphosphate (EC 2.7.4.24; RXN-10972)
   enzyme: inositol hexakisphosphate 1-kinase, encoded by Sopen02g032370, Sopen03g012910, Sopen03g012920, Sopen10g030580, Sopen04g033490
   follows step 1
5. 1D-myo-inositol 1-diphosphate 2,3,4,5,6-pentakisphosphate + ATP => 1D-myo-inositol 1,5-bis(diphosphate) 2,3,4,6-tetrakisphosphate + ADP (EC 2.7.4.21, 2.7.4.24; RXN-10974)
   enzyme: 1-diphosphoinositol pentakisphosphate 5-kinase, encoded by Sopen02g032370, Sopen03g012910, Sopen03g012920, Sopen10g030580, Sopen04g033490
6. ATP + phytate + H+ => ADP + 1D-myo-inositol 3-diphosphate 1,2,4,5,6-pentakisphosphate (EC 2.7.4; RXN-10971)
   no enzyme is linked to this step in the database
   follows step 1
7. 1D-myo-inositol 3-diphosphate 1,2,4,5,6-pentakisphosphate + ATP => 3,5-bisdiphosphoinositol-1D-myo-inositol 2,3,4,6-tetrakisphosphate + ADP + H+ (EC 2.7.4.24; RXN-10973)
   no enzyme is linked to this step in the database
8. 1D-myoinositol 5-diphosphate 1,2,3,4,6-pentakisphosphate + ATP => 1D-myo-inositol 1,5-bis(diphosphate) 2,3,4,6-tetrakisphosphate + ADP (EC 2.7.4.24; 2.7.4.24-RXN)
   enzyme: 5-diphosphoinositol-pentakisphosphate 1-kinase, encoded by Sopen02g032370, Sopen03g012910, Sopen03g012920, Sopen10g030580, Sopen04g033490
   follows step 2
9. ATP + D-myo-inositol 1,3,4,5,6-pentakisphosphate => a diphospho-1D-myo-inositol tetrakisphosphate + ADP (EC 2.7.1; RXN-4941)
   no enzyme is linked to this step in the database

Genes (10): Sopen06g029120, Sopen08g001140, Sopen08g025250, Sopen03g028170, Sopen04g034260, Sopen02g032370, Sopen03g012910, Sopen03g012920, Sopen10g030580, Sopen04g033490

Identifier: PWY-6369
Synonyms: diphosphorylated inositol polyphosphates biosynthesis; inositol pyrophosphates biosynthesis
Pathway class: Cyclitol Biosynthesis
Evidence in the reference record: computational

Summary (from the reference record of this pathway):
In the early 1990s, two groups working independently discovered a novel subgroup of the inositol phosphate signaling family in which diphosphate groups are added to D-myo-inositol 1,3,4,5,6-pentakisphosphate and 1D-myo-inositol 1,2,3,4,5,6-hexakisphosphate [PMID 8440693, 8382679], forming compounds that are now known as "inositol pyrophosphates" or "diphosphoinositol polyphosphates" [PMID 16429326]. These molecules have been reported to be involved in the regulation of vesicle trafficking [PMID 12391334], transcription [PMID 12828642], chemotaxis [PMID 13678580], telomere maintenance [PMID 15561716, 15665079], apoptosis [PMID 15533939, 11337497], and DNA repair [PMID 11851397], and to mediate environmental stress responses [PMID 11956213, 15316027, 15342793, 15936174].

The concentration of the molecules appear to be tightly regulated with an extremely rapid turnover [PMID 19326391]. By inhibiting the enzymes that remove the pyrophosphate groups (encoded by NUDT3, NUDT4, NUDT10 and NUDT11) it was possible to calculate that their cellular pools were normally turning over at least 10 times every 40 min [PMID 8343137].

The pathway that leads to the biosynthesis of inositol pyrophosphates has been illucidated. Two main classes of enzymes are involved in yeast and mammals: 5-kinases (encoded in mammals by IP6K1, IP6K2 and IP6K3, and in yeast by KcsI) [PMID 10574768, 11502751] and 1/3 kinases (encoded in mammals by PPIP5K1 and PPIP5K2 and in yeast by Vip1) [PMID 17412958, 18981179].

All of these enzymes can phosphorylate 1D-myo-inositol 1,2,3,4,5,6-hexakisphosphate, generating either 1D-myoinositol 5-diphosphate 1,2,3,4,6-pentakisphosphate (in the case of IP6K) or a mixture of 1D-myo-inositol 1-diphosphate 2,3,4,5,6-pentakisphosphate and 1D-myo-inositol 3-diphosphate 1,2,4,5,6-pentakisphosphate (in the case of PPIP5K). These compounds, which contain a single pyrophosphate, are also known simply as InsP7. In addition, each enzyme class can continue to phosphorylate the product of the other enzyme class, resulting in a mixture of 1D-myo-inositol 1,5-bis(diphosphate) 2,3,4,6-tetrakisphosphate and 3,5-bisdiphosphoinositol-1D-myo-inositol 2,3,4,6-tetrakisphosphate, also known as InsP8 [PMID 18981179].

Another inositol pyrophosphate that is found in cells is a diphospho-1D-myo-inositol tetrakisphosphate, whose exact stereomeric structure has not been defined yet. This compound is synthesized from D-myo-inositol 1,3,4,5,6-pentakisphosphate by the three IP6K [PMID 10827188], as well as the inositol 1,3,4,6-tetrakisphosphate 5-kinase (IPMK) [PMID 11226235].
